One subsystem of EMBL GEMs Sphingobacterium thalpophilum DSM 11723, a genome-scale metabolic model of Sphingobacterium thalpophilum DSM 11723: 5 reactions and 6 genes.
The model file names no subsystems; reactions are grouped by the subsystem or pathway that their identifiers have in BiGG, VMH, KEGG or MetaCyc, so a group may be only a fragment of its pathway.

- L-Malate + NADP+ => CO2 + NADPH + Pyruvate in the cytosol. Malic enzyme (NADP) (EC 1.1.1.40), encoded by FGL37_RS04150 [WP_028072472_1].
- H2O + Diphosphate => H+ + 2 Phosphate in the cytosol. Inorganic diphosphatase (EC 3.6.1.1), encoded by mazG [WP_028068195_1] or FGL37_RS15285 [WP_028069155_1] or surE [WP_028071098_1].
- H2O + Inorganic triphosphate => H+ + Phosphate + Diphosphate in the cytosol. Inorganic triphosphatase (EC 3.6.1.25), encoded by FGL37_RS15285 [WP_028069155_1] or surE [WP_028071098_1].
- CO2 + H2O + Phosphoenolpyruvate => H+ + Oxaloacetate + Phosphate in the cytosol. Phosphoenolpyruvate carboxylase (EC 4.1.1.31), encoded by FGL37_RS15275 [WP_028069157_1].
- ATP + Oxaloacetate => ADP + CO2 + Phosphoenolpyruvate in the cytosol. Phosphoenolpyruvate carboxykinase (EC 4.1.1.49), encoded by pckA [WP_028068232_1].

Subsystem: Anaplerotic Reactions